Organism: Rattus norvegicus (translated from human by orthology)

Regulation collected from pathway and interaction resources:
Binding partners, no direction known: Nck1 [DOMINO, SPIKE; PMID 17474147]

Target: Urb1
Identifier: D4A7S4